EMBL GEMs Rhodanobacter denitrificans 2APBS1: Cell Envelope Biosynthesis
Organism: Rhodanobacter denitrificans 2APBS1
104 reactions and 39 genes.
The model file names no subsystems; reactions are grouped by the subsystem or pathway that their identifiers have in BiGG, VMH, KEGG or MetaCyc, so a group may be only a fragment of its pathway.

- Acetoacetyl-ACP + H+ + NADPH <=> (3R)-3-Hydroxyacyl-[acyl-carrier protein] + NADP+ in the cytosol. 3-oxoacyl-[acyl-carrier-protein] reductase (n-C4:0) (EC 1.1.1.100), encoded by LRK52_RS15630 or WP_015447404.1 or WP_015447922.1.
- (3R)-3-Hydroxyacyl-[acyl-carrier protein] => But-2-enoyl-[acyl-carrier protein] + H2O in the cytosol. 3-hydroxyacyl-[acyl-carrier-protein] dehydratase (n-C4:0) (EC 4.2.1.58), encoded by WP_007507524.1 or fabZ.
- But-2-enoyl-[acyl-carrier protein] + H+ + NADH => Butyryl-ACP (n-C4:0ACP) + NAD+ in the cytosol. Enoyl-[acyl-carrier-protein] reductase (NADH) (n-C4:0) (EC 2.3.1.-), encoded by WP_015447175.1.
- Butyryl-ACP (n-C4:0ACP) + H+ + Malonyl-[acyl-carrier protein] => 3-Oxohexanoyl-[acyl-carrier protein] + Acyl carrier protein + CO2 in the cytosol. 3-oxoacyl-[acyl-carrier-protein] synthase (n-C6:0) (EC 2.3.1.86), encoded by LRK52_RS07255 or fabF or WP_015447137.1 or WP_015448448.1 or WP_015449069.1.
- 3-Oxohexanoyl-[acyl-carrier protein] + H+ + NADPH <=> (R)-3-Hydroxyhexanoyl-[acyl-carrier protein] + NADP+ in the cytosol. 3-oxoacyl-[acyl-carrier-protein] reductase (n-C6:0) (EC 2.3.1.86), encoded by LRK52_RS15630 or WP_015447404.1 or WP_015447922.1.
- (R)-3-Hydroxyhexanoyl-[acyl-carrier protein] => H2O + Trans-Hex-2-enoyl-[acyl-carrier protein] in the cytosol. 3-hydroxyacyl-[acyl-carrier-protein] dehydratase (n-C6:0) (EC 4.2.1.59), encoded by WP_007507524.1 or fabZ.
- H+ + NADH + Trans-Hex-2-enoyl-[acyl-carrier protein] => Hexanoyl-ACP (n-C6:0ACP) + NAD+ in the cytosol. Enoyl-[acyl-carrier-protein] reductase (NADH) (n-C6:0) (EC 2.3.1.-), encoded by WP_015447175.1.
- H+ + Hexanoyl-ACP (n-C6:0ACP) + Malonyl-[acyl-carrier protein] => 3-Oxooctanoyl-[acyl-carrier protein] + Acyl carrier protein + CO2 in the cytosol. 3-oxoacyl-[acyl-carrier-protein] synthase (n-C8:0) (EC 2.3.1.86), encoded by LRK52_RS07255 or fabF or WP_015447137.1 or WP_015448448.1 or WP_015449069.1.
- 3-Oxooctanoyl-[acyl-carrier protein] + H+ + NADPH <=> (R)-3-Hydroxyoctanoyl-[acyl-carrier protein] + NADP+ in the cytosol. 3-oxoacyl-[acyl-carrier-protein] reductase (n-C8:0) (EC 2.3.1.86), encoded by LRK52_RS15630 or WP_015447404.1 or WP_015447922.1.
- (R)-3-Hydroxyoctanoyl-[acyl-carrier protein] => H2O + Trans-Oct-2-enoyl-[acyl-carrier protein] in the cytosol. 3-hydroxyacyl-[acyl-carrier-protein] dehydratase (n-C8:0) (EC 4.2.1.59), encoded by WP_007507524.1 or fabZ.
- H+ + NADH + Trans-Oct-2-enoyl-[acyl-carrier protein] => NAD+ + Octanoyl-ACP (n-C8:0ACP) in the cytosol. Enoyl-[acyl-carrier-protein] reductase (NADH) (n-C8:0) (EC 2.3.1.-), encoded by WP_015447175.1.
- H+ + Malonyl-[acyl-carrier protein] + Octanoyl-ACP (n-C8:0ACP) => 3-Oxodecanoyl-[acyl-carrier protein] + Acyl carrier protein + CO2 in the cytosol. 3-oxoacyl-[acyl-carrier-protein] synthase (n-C10:0) (EC 2.3.1.86), encoded by LRK52_RS07255 or fabF or WP_015447137.1 or WP_015448448.1 or WP_015449069.1.
- 3-Oxodecanoyl-[acyl-carrier protein] + H+ + NADPH <=> (R)-3-Hydroxydecanoyl-[acyl-carrier protein] + NADP+ in the cytosol. 3-oxoacyl-[acyl-carrier-protein] reductase (n-C10:0) (EC 2.3.1.86), encoded by LRK52_RS15630 or WP_015447404.1 or WP_015447922.1.
- (R)-3-Hydroxydecanoyl-[acyl-carrier protein] => H2O + Trans-Dec-2-enoyl-[acyl-carrier protein] in the cytosol. 3-hydroxyacyl-[acyl-carrier-protein] dehydratase (n-C10:0) (EC 4.2.1.59), encoded by WP_007507524.1 or fabZ.
- H+ + NADH + Trans-Dec-2-enoyl-[acyl-carrier protein] => Decanoyl-ACP (n-C10:0ACP) + NAD+ in the cytosol. Enoyl-[acyl-carrier-protein] reductase (NADH) (n-C10:0) (EC 2.3.1.-), encoded by WP_015447175.1.
- Decanoyl-ACP (n-C10:0ACP) + H+ + Malonyl-[acyl-carrier protein] => 3-Oxododecanoyl-[acyl-carrier protein] + Acyl carrier protein + CO2 in the cytosol. 3-oxoacyl-[acyl-carrier-protein] synthase (n-C12:0) (EC 2.3.1.86), encoded by LRK52_RS07255 or fabF or WP_015447137.1 or WP_015448448.1 or WP_015449069.1.
- 3-Oxododecanoyl-[acyl-carrier protein] + H+ + NADPH <=> (R)-3-Hydroxydodecanoyl-[acyl-carrier protein] + NADP+ in the cytosol. 3-oxoacyl-[acyl-carrier-protein] reductase (n-C12:0) (EC 2.3.1.86), encoded by LRK52_RS15630 or WP_015447404.1 or WP_015447922.1.
- (R)-3-Hydroxydodecanoyl-[acyl-carrier protein] => H2O + Trans-Dodec-2-enoyl-[acyl-carrier protein] in the cytosol. 3-hydroxyacyl-[acyl-carrier-protein] dehydratase (n-C12:0) (EC 4.2.1.59), encoded by WP_007507524.1 or fabZ.
- H+ + NADH + Trans-Dodec-2-enoyl-[acyl-carrier protein] => Dodecanoyl-ACP (n-C12:0ACP) + NAD+ in the cytosol. Enoyl-[acyl-carrier-protein] reductase (NADH) (n-C12:0) (EC 2.3.1.-), encoded by WP_015447175.1.
- Dodecanoyl-ACP (n-C12:0ACP) + H+ + Malonyl-[acyl-carrier protein] => 3-Oxotetradecanoyl-[acyl-carrier protein] + Acyl carrier protein + CO2 in the cytosol. 3-oxoacyl-[acyl-carrier-protein] synthase (n-C14:0) (EC 2.3.1.86), encoded by LRK52_RS07255 or fabF or WP_015447137.1 or WP_015448448.1 or WP_015449069.1.
- 3-Oxotetradecanoyl-[acyl-carrier protein] + H+ + NADPH <=> (R)-3-Hydroxytetradecanoyl-[acyl-carrier protein] + NADP+ in the cytosol. 3-oxoacyl-[acyl-carrier-protein] reductase (n-C14:0) (EC 2.3.1.86), encoded by LRK52_RS15630 or WP_015447404.1 or WP_015447922.1.
- (R)-3-Hydroxytetradecanoyl-[acyl-carrier protein] => H2O + Trans-Tetradec-2-enoyl-[acyl-carrier protein] in the cytosol. 3-hydroxyacyl-[acyl-carrier-protein] dehydratase (n-C14:0) (EC 4.2.1.59), encoded by WP_007507524.1 or fabZ.
- H+ + NADH + Trans-Tetradec-2-enoyl-[acyl-carrier protein] => Myristoyl-ACP (n-C14:0ACP) + NAD+ in the cytosol. Enoyl-[acyl-carrier-protein] reductase (NADH) (n-C14:0) (EC 2.3.1.-), encoded by WP_015447175.1.
- H+ + Malonyl-[acyl-carrier protein] + Myristoyl-ACP (n-C14:0ACP) => 3-Oxohexadecanoyl-[acyl-carrier protein] + Acyl carrier protein + CO2 in the cytosol. 3-oxoacyl-[acyl-carrier-protein] synthase (n-C16:0) (EC 2.3.1.86), encoded by LRK52_RS07255 or fabF or WP_015447137.1 or WP_015448448.1 or WP_015449069.1.
- 3-Oxohexadecanoyl-[acyl-carrier protein] + H+ + NADPH <=> R-3-hydroxypalmitoyl-[acyl-carrier protein] + NADP+ in the cytosol. 3-oxoacyl-[acyl-carrier-protein] reductase (n-C16:0) (EC 2.3.1.86), encoded by LRK52_RS15630 or WP_015447404.1 or WP_015447922.1.
- R-3-hydroxypalmitoyl-[acyl-carrier protein] => H2O + Trans-Hexadec-2-enoyl-[acyl-carrier protein] in the cytosol. 3-hydroxyacyl-[acyl-carrier-protein] dehydratase (n-C16:0) (EC 4.2.1.59), encoded by WP_007507524.1 or fabZ.
- H+ + NADH + Trans-Hexadec-2-enoyl-[acyl-carrier protein] => NAD+ + Palmitoyl-ACP (n-C16:0ACP) in the cytosol. Enoyl-[acyl-carrier-protein] reductase (NADH) (n-C16:0) (EC 1.3.1.9), encoded by WP_015447175.1.
- H+ + Malonyl-[acyl-carrier protein] + Palmitoyl-ACP (n-C16:0ACP) => 3-Oxooctadecanoyl-[acyl-carrier protein] + Acyl carrier protein + CO2 in the cytosol. 3-oxoacyl-[acyl-carrier-protein] synthase (n-C18:0) (EC 2.3.1.41), encoded by LRK52_RS07255 or fabF or WP_015447137.1 or WP_015448448.1 or WP_015449069.1.
- 3-Oxooctadecanoyl-[acyl-carrier protein] + H+ + NADPH <=> (R)-3-Hydroxyoctadecanoyl-[acyl-carrier protein] + NADP+ in the cytosol. 3-oxoacyl-[acyl-carrier-protein] reductase (n-C18:0) (EC 1.1.1.100), encoded by LRK52_RS15630 or WP_015447404.1 or WP_015447922.1.
- (R)-3-Hydroxyoctadecanoyl-[acyl-carrier protein] => H2O + Trans-octadec-2-enoyl-[acyl-carrier protein] in the cytosol. 3-hydroxyacyl-[acyl-carrier-protein] dehydratase (n-C18:0) (EC 4.2.1.61), encoded by WP_007507524.1 or fabZ.
- H+ + NADH + Trans-octadec-2-enoyl-[acyl-carrier protein] => NAD+ + Octadecanoyl-ACP (n-C18:0ACP) in the cytosol. Enoyl-[acyl-carrier-protein] reductase (NADH) (n-C18:0) (EC 1.3.1.9), encoded by WP_015447175.1.
- Acyl carrier protein + ATP + Tetradecanoate (n-C14:0) => AMP + Myristoyl-ACP (n-C14:0ACP) + Diphosphate in the cytosol. Acyl-[acyl-carrier-protein] synthetase (n-C14:0) (EC 6.2.1.20), encoded by WP_015449121.1.
- H2O + Myristoyl-ACP (n-C14:0ACP) => Acyl carrier protein + H+ + Tetradecanoate (n-C14:0) in the cytosol. Fatty-acyl-ACP hydrolase (EC 3.1.2.14), encoded by WP_015449060.1.
- Acyl carrier protein + ATP + Tetradecenoate (n-C14:1) => AMP + Diphosphate + Cis-tetradec-7-enoyl-[acyl-carrier protein] (n-C14:1) in the cytosol. Acyl-[acyl-carrier-protein] synthetase  (n-C14:1) (EC 6.2.1.20), encoded by WP_015449121.1.
- H+ + Malonyl-[acyl-carrier protein] + Cis-tetradec-7-enoyl-[acyl-carrier protein] (n-C14:1) => 3-oxo-cis-palm-9-eoyl-[acyl-carrier protein] + Acyl carrier protein + CO2 in the cytosol. 3-oxoacyl-[acyl-carrier-protein] synthase (n-C16:1) (EC 2.3.1.41), encoded by LRK52_RS07255 or WP_015447137.1 or WP_015448448.1 or WP_015449069.1.
- 3-oxo-cis-palm-9-eoyl-[acyl-carrier protein] + H+ + NADPH => (R)-3-hydroxy-cis-palm-9-eoyl-[acyl-carrier protein] + NADP+ in the cytosol. 3-oxoacyl-[acyl-carrier-protein] reductase (n-C16:1) (EC 1.1.1.100), encoded by LRK52_RS15630 or WP_015447404.1 or WP_015447922.1.
- (R)-3-hydroxy-cis-palm-9-eoyl-[acyl-carrier protein] => H2O + Trans-3-cis-9-palmitoleoyl-[acyl-carrier protein] in the cytosol. 3-hydroxyacyl-[acyl-carrier-protein] dehydratase (n-C16:1) (EC 4.2.1.61), encoded by WP_007507524.1 or fabZ.
- H+ + NADH + Trans-3-cis-9-palmitoleoyl-[acyl-carrier protein] => Cis-hexadec-9-enoyl-[acyl-carrier protein] (n-C16:1) + NAD+ in the cytosol. Enoyl-[acyl-carrier-protein] reductase (NADH) (n-C16:1) (EC 1.3.1.9), encoded by WP_015447175.1.
- H+ + Cis-hexadec-9-enoyl-[acyl-carrier protein] (n-C16:1) + Malonyl-[acyl-carrier protein] => 3-oxo-cis-vacc-11-enoyl-[acyl-carrier protein] + Acyl carrier protein + CO2 in the cytosol. 3-oxoacyl-[acyl-carrier-protein] synthase (n-C18:1) (EC 2.3.1.179), encoded by LRK52_RS07255 or fabF or WP_015447137.1 or WP_015448448.1 or WP_015449069.1.
- 3-oxo-cis-vacc-11-enoyl-[acyl-carrier protein] + H+ + NADPH => (R)-3-hydroxy-cis-vacc-11-enoyl-[acyl-carrier protein] + NADP+ in the cytosol. 3-oxoacyl-[acyl-carrier-protein] reductase (n-C18:1) (EC 1.1.1.100), encoded by LRK52_RS15630 or WP_015447404.1 or WP_015447922.1.
- (R)-3-hydroxy-cis-vacc-11-enoyl-[acyl-carrier protein] => H2O + Trans-3-cis-11-vacceoyl-[acyl-carrier protein] in the cytosol. 3-hydroxyacyl-[acyl-carrier-protein] dehydratase (n-C18:1) (EC 4.2.1.61), encoded by WP_007507524.1 or fabZ.
- H+ + NADH + Trans-3-cis-11-vacceoyl-[acyl-carrier protein] => NAD+ + Cis-octadec-11-enoyl-[acyl-carrier protein] (n-C18:1) in the cytosol. Enoyl-[acyl-carrier-protein] reductase (NADH) (n-C18:1) (EC 1.3.1.9), encoded by WP_015447175.1.
- Acyl carrier protein + ATP + Hexadecanoate (n-C16:0) => AMP + Palmitoyl-ACP (n-C16:0ACP) + Diphosphate in the cytosol. Acyl-[acyl-carrier-protein] synthetase  (n-C16:0) (EC 6.2.1.20), encoded by WP_015449121.1.
- H2O + Palmitoyl-ACP (n-C16:0ACP) => Acyl carrier protein + H+ + Hexadecanoate (n-C16:0) in the cytosol. Fatty-acyl-ACP hydrolase (EC 3.1.2.14), encoded by WP_015449060.1.
- Acyl carrier protein + ATP + Hexadecenoate (n-C16:1) => AMP + Cis-hexadec-9-enoyl-[acyl-carrier protein] (n-C16:1) + Diphosphate in the cytosol. Acyl-[acyl-carrier-protein] synthetase  (n-C16:1), encoded by WP_015449121.1.
- H2O + Cis-hexadec-9-enoyl-[acyl-carrier protein] (n-C16:1) => Acyl carrier protein + H+ + Hexadecenoate (n-C16:1) in the cytosol. Fatty-acyl-ACP hydrolase (EC 3.1.2.14), encoded by WP_015449060.1.
- Acyl carrier protein + ATP + Octadecenoate (n-C18:1) => AMP + Cis-octadec-11-enoyl-[acyl-carrier protein] (n-C18:1) + Diphosphate in the cytosol. Acyl-[acyl-carrier-protein] synthetase  (n-C18:1), encoded by WP_015449121.1.
- Acyl carrier protein + ATP + Octadecanoate (n-C18:0) => AMP + Octadecanoyl-ACP (n-C18:0ACP) + Diphosphate in the cytosol. Acyl-[acyl-carrier-protein] synthetase  (n-C18:0) (EC 6.2.1.20), encoded by WP_015449121.1.
- Acyl carrier protein + ATP + Dodecanoate (n-C12:0) => AMP + Dodecanoyl-ACP (n-C12:0ACP) + Diphosphate in the cytosol. Acyl-[acyl-carrier-protein] synthetase  (n-C12:0) (EC 6.2.1.), encoded by WP_015449121.1.
- Dodecanoyl-ACP (n-C12:0ACP) + H2O => Acyl carrier protein + Dodecanoate (n-C12:0) + H+ in the cytosol. Fatty-acyl-ACP hydrolase (EC 3.1.2.21), encoded by WP_015449060.1.
- Acyl carrier protein + ATP + Decanoate (n-C10:0) => AMP + Decanoyl-ACP (n-C10:0ACP) + Diphosphate in the cytosol. Acyl-[acyl-carrier-protein] synthetase  (n-C10:0) (EC 6.2.1.20), encoded by WP_015449121.1.
- Decanoyl-ACP (n-C10:0ACP) + H2O => Acyl carrier protein + Decanoate (n-C10:0) + H+ in the cytosol. Fatty-acyl-ACP hydrolase (EC 3.1.2.21), encoded by WP_015449060.1.
- Acyl carrier protein + ATP + Octanoate (n-C8:0) => AMP + Octanoyl-ACP (n-C8:0ACP) + Diphosphate in the cytosol. Acyl-[acyl-carrier-protein] synthetase  (n-C8:0) (EC 6.2.1.), encoded by WP_015449121.1.
- H2O + Octanoyl-ACP (n-C8:0ACP) => Acyl carrier protein + H+ + Octanoate (n-C8:0) in the cytosol. Fatty-acyl-ACP hydrolase (EC 3.1.2.21), encoded by WP_015449060.1.
- H2O + Cis-tetradec-7-enoyl-[acyl-carrier protein] (n-C14:1) => Acyl carrier protein + H+ + Tetradecenoate (n-C14:1) in the cytosol. Fatty-acyl-ACP hydrolase (EC 3.1.2.14), encoded by WP_015449060.1.
- Trans-Dec-2-enoyl-[acyl-carrier protein] <=> Cis-dec-3-enoyl-[acyl-carrier protein] (n-C10:1) in the cytosol. Trans-2-decenoyl-ACP isomerase, encoded by WP_007507524.1 or fabZ.
- Cis-dec-3-enoyl-[acyl-carrier protein] (n-C10:1) + H+ + Malonyl-[acyl-carrier protein] => 3-oxo-cis-dodec-5-enoyl-[acyl-carrier protein] + Acyl carrier protein + CO2 in the cytosol. 3-oxoacyl-[acyl-carrier-protein] synthase (n-C12:1) (EC 2.3.1.41), encoded by LRK52_RS07255 or WP_015447137.1 or WP_015448448.1 or WP_015449069.1.
- 3-oxo-cis-dodec-5-enoyl-[acyl-carrier protein] + H+ + NADPH => (R)-3-hydroxy-cis-dodec-5-enoyl-[acyl-carrier protein] + NADP+ in the cytosol. 3-oxoacyl-[acyl-carrier-protein] reductase (n-C12:1) (EC 1.1.1.100), encoded by LRK52_RS15630 or WP_015447404.1 or WP_015447922.1.
- (R)-3-hydroxy-cis-dodec-5-enoyl-[acyl-carrier protein] => H2O + Trans-3-cis-5-dodecenoyl-[acyl-carrier protein] in the cytosol. 3-hydroxyacyl-[acyl-carrier-protein] dehydratase (n-C12:1) (EC 4.2.1.61), encoded by WP_007507524.1 or fabZ.
- H+ + NADH + Trans-3-cis-5-dodecenoyl-[acyl-carrier protein] => Cis-dodec-5-enoyl-[acyl-carrier protein] (n-C12:1) + NAD+ in the cytosol. Enoyl-[acyl-carrier-protein] reductase (NADH) (n-C12:1) (EC 1.3.1.9), encoded by WP_015447175.1.
- Cis-dodec-5-enoyl-[acyl-carrier protein] (n-C12:1) + H+ + Malonyl-[acyl-carrier protein] => 3-oxo-cis-myristol-7-eoyl-[acyl-carrier protein] + Acyl carrier protein + CO2 in the cytosol. 3-oxoacyl-[acyl-carrier-protein] synthase (n-C14:1) (EC 2.3.1.41), encoded by LRK52_RS07255 or WP_015447137.1 or WP_015448448.1 or WP_015449069.1.
- 3-oxo-cis-myristol-7-eoyl-[acyl-carrier protein] + H+ + NADPH => (R)-3-hydroxy-cis-myristol-7-eoyl-[acyl-carrier protein] + NADP+ in the cytosol. 3-oxoacyl-[acyl-carrier-protein] reductase (n-C14:1) (EC 1.1.1.100), encoded by LRK52_RS15630 or WP_015447404.1 or WP_015447922.1.
- (R)-3-hydroxy-cis-myristol-7-eoyl-[acyl-carrier protein] => H2O + Trans-3-cis-7-myristoleoyl-[acyl-carrier protein] in the cytosol. 3-hydroxyacyl-[acyl-carrier-protein] dehydratase (n-C14:1) (EC 4.2.1.61), encoded by WP_007507524.1 or fabZ.
- H+ + NADH + Trans-3-cis-7-myristoleoyl-[acyl-carrier protein] => NAD+ + Cis-tetradec-7-enoyl-[acyl-carrier protein] (n-C14:1) in the cytosol. Enoyl-[acyl-carrier-protein] reductase (NADH) (n-C14:1) (EC 1.3.1.9), encoded by WP_015447175.1.
- 2 D-Alanine + ATP <=> ADP + D-Alanyl-D-alanine + H+ + Phosphate in the cytosol. D-alanine-D-alanine ligase (reversible) (EC 6.3.2.4), encoded by WP_007509333.1.
- D-Alanyl-D-alanine + ATP + UDP-N-acetylmuramoyl-L-alanyl-D-gamma-glutamyl-meso-2,6-diaminopimelate => ADP + H+ + Phosphate + UDP-N-acetylmuramoyl-L-alanyl-D-glutamyl-meso-2,6-diaminopimeloyl-D-alanyl-D-alanine in the cytosol. UDP-N-acetylmuramoyl-L-alanyl-D-glutamyl-meso-2,6-diaminopimeloyl-D-alanyl-D-alanine synthetase (EC 6.3.2.10), encoded by WP_015448707.1.
- Undecaprenyl phosphate + UDP-N-acetylmuramoyl-L-alanyl-D-glutamyl-meso-2,6-diaminopimeloyl-D-alanyl-D-alanine => Undecaprenyl-diphospho-N-acetylmuramoyl-L-alanyl-D-glutamyl-meso-2,6-diaminopimeloyl-D-alanyl-D-alanine + UMP in the cytosol. Phospho-N-acetylmuramoyl-pentapeptide-transferase (meso-2,6-diaminopimelate) (EC 2.7.8.13), encoded by WP_015448706.1.
- UDP-N-acetyl-D-glucosamine + Undecaprenyl-diphospho-N-acetylmuramoyl-L-alanyl-D-glutamyl-meso-2,6-diaminopimeloyl-D-alanyl-D-alanine => H+ + Undecaprenyl-diphospho-N-acetylmuramoyl-(N-acetylglucosamine)-L-ala-D-glu-meso-2,6-diaminopimeloyl-D-ala-D-ala + UDP in the cytosol. UDP-N-acetylglucosamine-N-acetylmuramyl-(pentapeptide)pyrophosphoryl-undecaprenol N-acetylglucosamine transferase (EC 2.4.1.227), encoded by murG.
- Undecaprenyl-diphospho-N-acetylmuramoyl-(N-acetylglucosamine)-L-ala-D-glu-meso-2,6-diaminopimeloyl-D-ala-D-ala [cytosol] <=> Undecaprenyl-diphospho-N-acetylmuramoyl-(N-acetylglucosamine)-L-ala-D-glu-meso-2,6-diaminopimeloyl-D-ala-D-ala [extracellular space]. PBP substrate translocator, no gene assigned.
- ATP [cytosol] + CoA [cytosol] + Decanoate (n-C10:0) [periplasm] + H+ [periplasm] => AMP [cytosol] + Decanoyl-CoA (n-C10:0CoA) [cytosol] + H+ [cytosol] + Diphosphate [cytosol]. Fatty-acid-CoA ligase (decanoate transport via vectoral Co-A coupling), encoded by LRK52_RS07655 or WP_015446349.1.
- Decanoyl-CoA (n-C10:0CoA) + H2O => CoA + Decanoate (n-C10:0) + H+ in the cytosol. Fatty-acid-CoA thioesterase (decanoate) (EC 3.1.2.2), encoded by WP_015448291.1.
- ATP [cytosol] + CoA [cytosol] + Dodecanoate (n-C12:0) [periplasm] + H+ [periplasm] => AMP [cytosol] + Dodecanoyl-CoA (n-C12:0CoA) [cytosol] + H+ [cytosol] + Diphosphate [cytosol]. Fatty-acid-CoA ligase (dodecanoate transport via vectoral Co-A coupling), encoded by LRK52_RS07655 or WP_015446349.1.
- Dodecanoyl-CoA (n-C12:0CoA) + H2O => CoA + Dodecanoate (n-C12:0) + H+ in the cytosol. Fatty-acid-CoA thioesterase (dodecanoate) (EC 3.1.2.2), encoded by WP_015448291.1.
- ATP [cytosol] + CoA [cytosol] + H+ [periplasm] + Tetradecanoate (n-C14:0) [periplasm] => AMP [cytosol] + H+ [cytosol] + Diphosphate [cytosol] + Tetradecanoyl-CoA (n-C14:0CoA) [cytosol]. Fatty-acid-CoA ligase (tetradecanoate transport via vectoral Co-A coupling), encoded by LRK52_RS07655 or WP_015446349.1.
- H2O + Tetradecanoyl-CoA (n-C14:0CoA) => CoA + H+ + Tetradecanoate (n-C14:0) in the cytosol. Fatty-acid-CoA thioesterase (tetradecanoate) (EC 3.1.2.2), encoded by WP_015447078.1 or WP_015448291.1.
- ATP [cytosol] + CoA [cytosol] + H+ [periplasm] + Tetradecenoate (n-C14:1) [periplasm] => AMP [cytosol] + H+ [cytosol] + Diphosphate [cytosol] + Tetradecenoyl-CoA (n-C14:1CoA) [cytosol]. Fatty-acid-CoA ligase (tetradecenoate transport via vectoral Co-A coupling), encoded by LRK52_RS07655 or WP_015446349.1.
- H2O + Tetradecenoyl-CoA (n-C14:1CoA) => CoA + H+ + Tetradecenoate (n-C14:1) in the cytosol. Fatty-acid-CoA thioesterase (tetradecenoate), encoded by WP_015448291.1.
- ATP [cytosol] + CoA [cytosol] + H+ [periplasm] + Hexadecanoate (n-C16:0) [periplasm] => AMP [cytosol] + H+ [cytosol] + Palmitoyl-CoA (n-C16:0CoA) [cytosol] + Diphosphate [cytosol]. Fatty-acid-CoA ligase (hexadecanoate transport via vectoral Co-A coupling), encoded by LRK52_RS07655 or WP_015446349.1.
- H2O + Palmitoyl-CoA (n-C16:0CoA) => CoA + H+ + Hexadecanoate (n-C16:0) in the cytosol. Fatty-acid-CoA thioesterase (hexadecanoate) (EC 3.1.2.22), encoded by WP_015447078.1 or WP_015448291.1.
- ATP [cytosol] + CoA [cytosol] + H+ [periplasm] + Hexadecenoate (n-C16:1) [periplasm] => AMP [cytosol] + H+ [cytosol] + Hexadecenoyl-CoA (n-C16:1CoA) [cytosol] + Diphosphate [cytosol]. Fatty-acid-CoA ligase (hexadecenoate transport via vectoral Co-A coupling), encoded by LRK52_RS07655 or WP_015446349.1.
- H2O + Hexadecenoyl-CoA (n-C16:1CoA) => CoA + H+ + Hexadecenoate (n-C16:1) in the cytosol. Fatty-acid-CoA thioesterase (hexadecenoate), encoded by WP_015447078.1 or WP_015448291.1.
- ATP [cytosol] + CoA [cytosol] + H+ [periplasm] + Octadecanoate (n-C18:0) [periplasm] => AMP [cytosol] + H+ [cytosol] + Diphosphate [cytosol] + Stearoyl-CoA (n-C18:0CoA) [cytosol]. Fatty-acid-CoA ligase (octadecanoate transport via vectoral Co-A coupling), encoded by LRK52_RS07655 or WP_015446349.1.
- H2O + Stearoyl-CoA (n-C18:0CoA) => CoA + H+ + Octadecanoate (n-C18:0) in the cytosol. Fatty-acid-CoA thioesterase (octadecanoate) (EC 3.1.2.2), encoded by WP_015448291.1.
- ATP [cytosol] + CoA [cytosol] + H+ [periplasm] + Octadecenoate (n-C18:1) [periplasm] => AMP [cytosol] + H+ [cytosol] + Octadecenoyl-CoA (n-C18:1CoA) [cytosol] + Diphosphate [cytosol]. Fatty-acid-CoA ligase (octadecenoate transport via vectoral Co-A coupling), encoded by LRK52_RS07655 or WP_015446349.1.
- H2O + Octadecenoyl-CoA (n-C18:1CoA) => CoA + H+ + Octadecenoate (n-C18:1) in the cytosol. Fatty-acid-CoA thioesterase (octadecenoate), encoded by WP_015448291.1.
- ATP [cytosol] + CoA [cytosol] + H+ [periplasm] + Hexanoate (n-C6:0) [periplasm] => AMP [cytosol] + H+ [cytosol] + Hexanoyl-CoA (n-C6:0CoA) [cytosol] + Diphosphate [cytosol]. Fatty-acid-CoA ligase (hexanoate transport via vectoral Co-A coupling), encoded by LRK52_RS07655 or WP_015446349.1.
- H2O + Hexanoyl-CoA (n-C6:0CoA) => CoA + H+ + Hexanoate (n-C6:0) in the cytosol. Fatty-acid-CoA thioesterase (hexanoate), encoded by WP_015448291.1.
- ATP [cytosol] + CoA [cytosol] + H+ [periplasm] + Octanoate (n-C8:0) [periplasm] => AMP [cytosol] + H+ [cytosol] + Octanoyl-CoA (n-C8:0CoA) [cytosol] + Diphosphate [cytosol]. Fatty-acid-CoA ligase (octanoate transport via vectoral Co-A coupling), encoded by LRK52_RS07655 or WP_015446349.1.
- H2O + Octanoyl-CoA (n-C8:0CoA) => CoA + H+ + Octanoate (n-C8:0) in the cytosol. Fatty-acid-CoA thioesterase (octanoate), encoded by WP_015448291.1.
- Acetyl-CoA + D-Glucosamine 1-phosphate => N-Acetyl-D-glucosamine 1-phosphate + CoA + H+ in the cytosol. Glucosamine-1-phosphate N-acetyltransferase (EC 2.3.1.157), encoded by WP_015449080.1.
- N-Acetyl-D-glucosamine 1-phosphate + H+ + UTP => Diphosphate + UDP-N-acetyl-D-glucosamine in the cytosol. UDP-N-acetylglucosamine diphosphorylase (EC 2.7.7.23), encoded by WP_015449080.1.
- Phosphoenolpyruvate + UDP-N-acetyl-D-glucosamine => Phosphate + UDP-N-acetyl-3-O-(1-carboxyvinyl)-D-glucosamine in the cytosol. UDP-N-acetylglucosamine 1-carboxyvinyltransferase (EC 2.5.1.7), encoded by murA.
- H+ + NADPH + UDP-N-acetyl-3-O-(1-carboxyvinyl)-D-glucosamine => NADP+ + UDP-N-acetylmuramate in the cytosol. UDP-N-acetylenolpyruvoylglucosamine reductase (EC 1.3.1.98), encoded by WP_041676767.1.
- L-Alanine + ATP + UDP-N-acetylmuramate => ADP + H+ + Phosphate + UDP-N-acetylmuramoyl-L-alanine in the cytosol. UDP-N-acetylmuramoyl-L-alanine synthetase (EC 6.3.2.8), encoded by murC.
- ATP + D-Glutamate + UDP-N-acetylmuramoyl-L-alanine => ADP + H+ + Phosphate + UDP-N-acetylmuramoyl-L-alanyl-D-glutamate in the cytosol. UDP-N-acetylmuramoyl-L-alanyl-D-glutamate synthetase (EC 6.3.2.9), encoded by WP_015448652.1.
- Meso-2,6-Diaminoheptanedioate + ATP + UDP-N-acetylmuramoyl-L-alanyl-D-glutamate => ADP + H+ + Phosphate + UDP-N-acetylmuramoyl-L-alanyl-D-gamma-glutamyl-meso-2,6-diaminopimelate in the cytosol. UDP-N-acetylmuramoyl-L-alanyl-D-glutamyl-meso-2,6-diaminopimelate synthetase (EC 6.3.2.13), encoded by WP_015448708.1.
- D-Glucose 1-phosphate + H+ + UTP => Diphosphate + UDPglucose in the cytosol. UTP-glucose-1-phosphate uridylyltransferase (irreversible) (EC 2.7.7.9), encoded by WP_007508288.1.
- H2O + 2 NAD+ + UDPglucose => 3 H+ + 2 NADH + UDP-D-glucuronate in the cytosol. UDPglucose 6-dehydrogenase (EC 1.1.1.22), encoded by WP_027484351.1.
- D-Fructose 6-phosphate + L-Glutamine => D-Glucosamine 6-phosphate + L-Glutamate in the cytosol. Glutamine-fructose-6-phosphate transaminase (EC 2.6.1.16), encoded by LRK52_RS00630 or WP_015446783.1.
- D-Glucosamine 1-phosphate <=> D-Glucosamine 6-phosphate in the cytosol. Phosphoglucosamine mutase (EC 5.4.2.10), encoded by WP_007508193.1 or WP_015449177.1.
- H2O + 1D-myo-Inositol 1-phosphate => Myo-Inositol + Phosphate in the cytosol. Myo-inositol 1-phosphatase (EC 3.1.3.25), encoded by WP_007511552.1.
- H2O + Undecaprenyl diphosphate => H+ + Phosphate + Undecaprenyl phosphate in the cytosol. Undecaprenyl-diphosphatase, encoded by WP_007512972.1 or WP_015446399.1 or LRK52_RS09045.
- GDP-D-mannose + H2O => GMP + 2 H+ + D-Mannose 1-phosphate in the cytosol. GDP-mannose phyrophosphatase (EC 3.6.1.21), no gene assigned.
- GDP + H+ + D-Mannose 1-phosphate => GDP-D-mannose + Phosphate in the cytosol. Mannose-1-phosphate guanylyltransferase (GDP) (EC 2.7.7.22), encoded by WP_015446787.1 or WP_015447126.1.

Genes: WP_007507524.1, fabZ, LRK52_RS15630, WP_015447404.1, WP_015447922.1, LRK52_RS07255, fabF, WP_015447137.1, WP_015448448.1, WP_015449069.1, WP_015449121.1, WP_007509333.1, WP_015447175.1, WP_015449060.1, WP_015448291.1, WP_015447078.1, LRK52_RS07655, WP_015446349.1, WP_015449080.1, WP_007508288.1, LRK52_RS00630, WP_015446783.1, WP_015446787.1, WP_015447126.1, WP_007511552.1, WP_015448706.1, WP_007508193.1, WP_015449177.1, WP_015448708.1, murA, murG, WP_015448652.1, murC, WP_041676767.1, WP_007512972.1, WP_015446399.1, LRK52_RS09045, WP_027484351.1, WP_015448707.1